CTP biosynthesis via de novo pathway in Enterococcus hirae ATCC 9790

Class: Pyrimidine metabolism. Proteins placed by automatic annotation (unreviewed entries).

Sub-pathway: UDP from UMP (UMPK route)
Step 1 of 1: UMP kinase (EC 2.7.4.22). Genes: pyrH (EHR_10255, I6SZJ8)
  UMP + ATP = UDP + ADP [RHEA:24400]

Sub-pathway: CTP from UDP
Step 2 of 2: CTP synthase (glutamine hydrolyzing) (EC 6.3.4.2). Genes: pyrG (EHR_07865, I6SYG4)
  UTP + L-glutamine + ATP + H2O = CTP + L-glutamate + ADP + phosphate + 2 H(+) [RHEA:26426]
  L-glutamine + H2O = L-glutamate + NH4(+) [RHEA:15889]
  UTP + NH4(+) + ATP = CTP + ADP + phosphate + 2 H(+) [RHEA:16597]
